Adenosylcobalamin biosynthesis in Stygiolobus caldivivus

Class: Cofactor biosynthesis. Proteins placed by automatic annotation (unreviewed entries).

Sub-pathway: cob(II)yrinate a,c-diamide from sirohydrochlorin (anaerobic route)
Step 1 of 10: sirohydrochlorin cobaltochelatase (EC 4.99.1.3). Genes: cbiX (KN1_19890, A0A8D5U7L4)
  Co-sirohydrochlorin + 2 H(+) = sirohydrochlorin + Co(2+) [RHEA:15893]
Step 6 of 10: cobalt-precorrin-5B (C(1))-methyltransferase (EC 2.1.1.195). Genes: cbiD (KN1_21910, A0A8D5U7R6)
  Co-precorrin-5B + S-adenosyl-L-methionine = Co-precorrin-6A + S-adenosyl-L-homocysteine [RHEA:26285]
Step 8 of 10: cobalt-precorrin-6B (C(15))-methyltransferase [decarboxylating] (EC 2.1.1.196). Genes: cbiT (KN1_21920, A0A8D5U8C8)
  Co-precorrin-6B + S-adenosyl-L-methionine = Co-precorrin-7 + S-adenosyl-L-homocysteine + CO2 [RHEA:36067]
Step 10 of 10: cobyrinate a,c-diamide synthase (glutamine-hydrolyzing) (EC 6.3.5.11). Genes: cbiA (KN1_19840, A0A8D5U827)
  cob(II)yrinate + 2 L-glutamine + 2 ATP + 2 H2O = cob(II)yrinate a,c diamide + 2 L-glutamate + 2 ADP + 2 phosphate + 2 H(+) [RHEA:26289]

Sub-pathway: adenosylcobalamin from cob(II)yrinate a,c-diamide
Step 7 of 7: adenosylcobinamide-GDP ribazoletransferase (EC 2.7.8.26). Genes: KN1_06920 (A0A8D5U5F8)
  alpha-ribazole + adenosylcob(III)inamide-GDP = adenosylcob(III)alamin + GMP + H(+) [RHEA:16049]
  alpha-ribazole 5'-phosphate + adenosylcob(III)inamide-GDP = adenosylcob(III)alamin 5'-phosphate + GMP + H(+) [RHEA:23560]

Not placed at a step:
Other members. Genes: cobQ (KN1_06910, A0A8D5U517), cobD (KN1_06930, A0A8D5U5T6), KN1_21900 (A0A8D5U7S3), KN1_21940 (A0A8D5U8I1), KN1_21930 (A0A8D5U8W9), KN1_21880 (A0A8D5ZJR3), KN1_21890 (A0A8D5ZK59)
